MapMan bin: Phytohormone action > auxin > transport > polar auxin transport
Species: Lonicera japonica
Database: MapMan bin assignment (PLAZA 5.0)
Identifier: 11.2.4.1
Parent bin: Phytohormone action > auxin > transport
Child terms with annotated genes: Phytohormone action > auxin > transport > polar auxin transport > auxin transporter (PIN) (11); Phytohormone action > auxin > transport > polar auxin transport > regulatory kinase (PINOID) (3); Phytohormone action > auxin > transport > polar auxin transport > regulatory protein (BIG) (1)

Phytohormone action > auxin > transport > polar auxin transport > auxin transporter (PIN) (11):
Lj1A1088T17, Lj1A583G10, Lj2A553T25, Lj3C872T7, Lj5A158T72, Lj6C746G2, Lj7A364T77, Lj9A420G40, Lju41A27T63, Lju41C27T0, Lju50A34T37

Phytohormone action > auxin > transport > polar auxin transport > regulatory kinase (PINOID) (3):
Lj1A1167T60, Lj2A325T57, Lj7C632G19

Phytohormone action > auxin > transport > polar auxin transport > regulatory protein (BIG) (1):
Lj4C124T8
